IMP biosynthesis via de novo pathway in Vibrio galatheae

Class: Purine metabolism. Proteins placed by automatic annotation (unreviewed entries).

Sub-pathway: IMP from 5-formamido-1-(5-phospho-D-ribosyl)imidazole-4-carboxamide
Step 1 of 1: IMP cyclohydrolase (EC 3.5.4.10); phosphoribosylaminoimidazolecarboxamide formyltransferase (EC 2.1.2.3). Genes: purH (TW81_05160, A0A0F4NM06)
  IMP + H2O = 5-formamido-1-(5-phospho-D-ribosyl)imidazole-4-carboxamide [RHEA:18445]
  (6R)-10-formyltetrahydrofolate + 5-amino-1-(5-phospho-beta-D-ribosyl)imidazole-4-carboxamide = 5-formamido-1-(5-phospho-D-ribosyl)imidazole-4-carboxamide + (6S)-5,6,7,8-tetrahydrofolate [RHEA:22192]

Sub-pathway: N(1)-(5-phospho-D-ribosyl)glycinamide from 5-phospho-alpha-D-ribose 1-diphosphate
Step 1 of 2: amidophosphoribosyltransferase (EC 2.4.2.14). Genes: purF (TW81_08555, A0A0F4NIU6)
  5-phospho-beta-D-ribosylamine + L-glutamate + diphosphate = 5-phospho-alpha-D-ribose 1-diphosphate + L-glutamine + H2O [RHEA:14905]
Step 2 of 2: phosphoribosylamine--glycine ligase (EC 6.3.4.13). Genes: purD (TW81_05155, A0A0F4NMU1)
  5-phospho-beta-D-ribosylamine + glycine + ATP = N(1)-(5-phospho-beta-D-ribosyl)glycinamide + ADP + phosphate + H(+) [RHEA:17453]

Sub-pathway: N(2)-formyl-N(1)-(5-phospho-D-ribosyl)glycinamide from N(1)-(5-phospho-D-ribosyl)glycinamide (10-formyl THF route)
Step 1 of 1: phosphoribosylglycinamide formyltransferase 1 (EC 2.1.2.2). Genes: purN (TW81_00490, A0A0F4NR64)
  N(1)-(5-phospho-beta-D-ribosyl)glycinamide + (6R)-10-formyltetrahydrofolate = N(2)-formyl-N(1)-(5-phospho-beta-D-ribosyl)glycinamide + (6S)-5,6,7,8-tetrahydrofolate + H(+) [RHEA:15053]

Sub-pathway: N(2)-formyl-N(1)-(5-phospho-D-ribosyl)glycinamide from N(1)-(5-phospho-D-ribosyl)glycinamide (formate route)
Step 1 of 1: phosphoribosylglycinamide formyltransferase 2 (EC 6.3.1.21). Genes: purT (TW81_10215, A0A0F4NJT0)
  N(1)-(5-phospho-beta-D-ribosyl)glycinamide + formate + ATP = N(2)-formyl-N(1)-(5-phospho-beta-D-ribosyl)glycinamide + ADP + phosphate + H(+) [RHEA:24829]

Sub-pathway: 5-amino-1-(5-phospho-D-ribosyl)imidazole from N(2)-formyl-N(1)-(5-phospho-D-ribosyl)glycinamide
Step 1 of 2: phosphoribosylformylglycinamidine synthase (EC 6.3.5.3). Genes: purL (TW81_00470, A0A0F4NR30)
  N(2)-formyl-N(1)-(5-phospho-beta-D-ribosyl)glycinamide + L-glutamine + ATP + H2O = 2-formamido-N(1)-(5-O-phospho-beta-D-ribosyl)acetamidine + L-glutamate + ADP + phosphate + H(+) [RHEA:17129]
Step 2 of 2: phosphoribosylformylglycinamidine cyclo-ligase (EC 6.3.3.1). Genes: purM (TW81_00495, A0A0F4NR35)
  2-formamido-N(1)-(5-O-phospho-beta-D-ribosyl)acetamidine + ATP = 5-amino-1-(5-phospho-beta-D-ribosyl)imidazole + ADP + phosphate + H(+) [RHEA:23032]

Sub-pathway: 5-amino-1-(5-phospho-D-ribosyl)imidazole-4-carboxylate from 5-amino-1-(5-phospho-D-ribosyl)imidazole (N5-CAIR route)
Step 1 of 2: 5-(carboxyamino)imidazole ribonucleotide synthase (EC 6.3.4.18). Genes: purK (TW81_12845, A0A0F4NKB5)
  5-amino-1-(5-phospho-beta-D-ribosyl)imidazole + hydrogencarbonate + ATP = 5-carboxyamino-1-(5-phospho-D-ribosyl)imidazole + ADP + phosphate + 2 H(+) [RHEA:19317]
Step 2 of 2: 5-(carboxyamino)imidazole ribonucleotide mutase (EC 5.4.99.18). Genes: purE (TW81_12840, A0A0F4NH91)
  5-carboxyamino-1-(5-phospho-D-ribosyl)imidazole + H(+) = 5-amino-1-(5-phospho-D-ribosyl)imidazole-4-carboxylate [RHEA:13193]

Sub-pathway: 5-amino-1-(5-phospho-D-ribosyl)imidazole-4-carboxamide from 5-amino-1-(5-phospho-D-ribosyl)imidazole-4-carboxylate
Step 1 of 2: phosphoribosylaminoimidazolesuccinocarboxamide synthase (EC 6.3.2.6). Genes: purC (TW81_17780, A0A0F4NEN3)
  5-amino-1-(5-phospho-D-ribosyl)imidazole-4-carboxylate + L-aspartate + ATP = (2S)-2-[5-amino-1-(5-phospho-beta-D-ribosyl)imidazole-4-carboxamido]succinate + ADP + phosphate + 2 H(+) [RHEA:22628]
Step 2 of 2: adenylosuccinate lyase (EC 4.3.2.2). Genes: TW81_09415 (A0A0F4NK18)
  (2S)-2-[5-amino-1-(5-phospho-beta-D-ribosyl)imidazole-4-carboxamido]succinate = 5-amino-1-(5-phospho-beta-D-ribosyl)imidazole-4-carboxamide + fumarate [RHEA:23920]
  N(6)-(1,2-dicarboxyethyl)-AMP = fumarate + AMP [RHEA:16853]

Sub-pathway: formate from 10-formyl-5,6,7,8-tetrahydrofolate
Step 1 of 1: formyltetrahydrofolate deformylase (EC 3.5.1.10). Genes: purU (TW81_01230, A0A0F4NT39)
  (6R)-10-formyltetrahydrofolate + H2O = (6S)-5,6,7,8-tetrahydrofolate + formate + H(+) [RHEA:19833]
